# Endocytosis - Penaeus chinensis (fleshy prawn)
KEGG pathway pchn04144
Organism: Penaeus chinensis (fleshy prawn) (Eukaryotes > Animals > other Arthropods > Crustaceans)
Derived from the reference map by orthology, which does not show that the pathway is active here.
Class: Cellular Processes > Transport and catabolism

Endocytosis is a mechanism for cells to remove ligands, nutrients, and plasma membrane (PM) proteins, and lipids from the cell surface, bringing them into the cell interior. Transmembrane proteins entering through clathrin-dependent endocytosis (CDE) have sequences in their cytoplasmic domains that bind to the APs (adaptor-related protein complexes) and enable their rapid removal from the PM. In addition to APs and clathrin, there are numerous accessory proteins including dynamin. Depending on the various proteins that enter the endosome membrane, these cargoes are sorted to distinct destinations. Some cargoes, such as nutrient receptors, are recycled back to the PM. Ubiquitylated membrane proteins, such as activated growth-factor receptors, are sorted into intraluminal vesicles and eventually end up in the lysosome lumen via multivesicular endosomes (MVEs). There are distinct mechanisms of clathrin-independent endocytosis (CIE) depending upon the cargo and the cell type.

Interactions and regulation (reference wiring, genes placed by orthology)
Key: -> activation, -| inhibition, => induced expression, =| repressed expression, --- binding, -+- dissociation, ..> indirect effect, -/- lost interaction, ... state change.
125047025 [TGFBR1] phosphorylates Smox
the complex of 125046221 [SH3KBP1] + EndoA/EndoB + Cbl --- Egfr group (Egfr, 125039282 [EGFR], 125026672 [PDGFRA], 125031017 [FGFR3], 125029437 [IGF1R], 125037899 [IGF1R])
the complex of lqf + Eps-15 --- Egfr group
Cbl group (Cbl, Nedd4, elgi, Smurf, Su(dx), 125042360 [MDM2], 125035846 [TRAF6]) ubiquitinates Egfr group
125035183 [SRC]/125035472 [SRC] phosphorylates 125041807 [CAV3]
Vps45 --- Rbsn-5
Rbsn-5 --- 125047835 [EHD1]/125047945 [EHD1]
125047835 [EHD1]/125047945 [EHD1] --- 125026169 [RAB11FIP1_2_5]
125026169 [RAB11FIP1_2_5] --- Rab11
Vps60 --- Vps4/125040208 [VPS4]
Vps4/125040208 [VPS4] --- Vta1
125026493 [CHMP7] --- shrb
shrb --- ALiX
Chmp1/125038888 [CHMP1] --- the complex of Vps4/125040208 [VPS4] + Vta1; Vps2/CHMP2B
Hrs --- Stam

Genes
125040728: ADP-ribosylation factor 6 [K07941]
125034781: phosphatidylinositol 4-phosphate 5-kinase type-1 gamma-like isoform X1 [K00889; EC 2.7.1.68]
125036089: phospholipase D gamma 1-like [K01115; EC 3.1.4.4]
125036320: phospholipase D1-like isoform X1 [K01115; EC 3.1.4.4]
125040050: phospholipase D alpha 1-like [K01115; EC 3.1.4.4]
125047671: phospholipase D alpha 1-like isoform X1 [K01115; EC 3.1.4.4]
125047672: phospholipase D alpha 1-like [K01115; EC 3.1.4.4]
shi (125026020): dynamin-like isoform X1 [K01528; EC 3.6.5.5]
Chc (125037891): clathrin heavy chain 1-like [K04646]
AP-2alpha (125041425): AP-2 complex subunit alpha-like isoform X1 [K11824]
AP-2mu (125047018): AP-2 complex subunit mu [K11826]
AP-2sigma (125042227): AP-2 complex subunit sigma isoform X1 [K11827]
125047025: TGF-beta receptor type-1-like isoform X1 [K04674; EC 2.7.11.30]
Sara (125046140): zinc finger FYVE domain-containing protein 9-like isoform X1 [K04679]
Smox (125025073): mothers against decapentaplegic homolog 3-like [K23605]
125039282: epidermal growth factor receptor-like [K04361; EC 2.7.10.1]
Egfr (125046409): epidermal growth factor receptor-like isoform X1 [K04361; EC 2.7.10.1]
125026672: platelet-derived growth factor receptor alpha-like isoform X1 [K04363; EC 2.7.10.1]
125031017: fibroblast growth factor receptor 4-like [K05094; EC 2.7.10.1]
125029437: atrial natriuretic peptide receptor 2-like [K05087; EC 2.7.10.1]
125037899: insulin-like peptide receptor [K05087; EC 2.7.10.1]
Cbl (125037205): E3 ubiquitin-protein ligase CBL-like [K04707; EC 2.3.2.27]
125046221: CD2-associated protein-like isoform X1 [K12470]
EndoA (125039474): endophilin-A-like isoform X1 [K11247]
EndoB (125027727): endophilin-B1-like isoform X1 [K11248]
Amph (125024797): myc box-dependent-interacting protein 1-like isoform X1 [K12562]
lqf (125030706): epsin-2-like isoform X1 [K12471]
Eps-15 (125039869): epidermal growth factor receptor substrate 15-like 1 isoform X1 [K12472]
125038529: spartin-like [K19366]
Nedd4 (125040596): E3 ubiquitin-protein ligase Nedd-4-like isoform X1 [K10591; EC 2.3.2.26]
125042360: E3 ubiquitin-protein ligase Mdm2-like [K06643; EC 2.3.2.27]
125035846: TNF receptor-associated factor 6-like [K03175; EC 2.3.2.27]
elgi (125026312): E3 ubiquitin-protein ligase NRDP1-like isoform X1 [K11981; EC 2.3.2.27]
Smurf (125029165): E3 ubiquitin-protein ligase SMURF1-like isoform X1 [K04678; EC 2.3.2.26]
Su(dx) (125025650): E3 ubiquitin-protein ligase wwp-1-like isoform X1 [K05633; EC 2.3.2.26]
125045322: protein disabled-like [K12474]
Gprk2 (125031874): G protein-coupled receptor kinase 2-like [K08291; EC 2.7.11.16]
krz (125033355): beta-arrestin-1-like isoform X1 [K04439]
125043100: arrestin homolog [K04439]
125044004: arrestin, lateral eye-like [K04439]
125046211: arrestin homolog isoform X1 [K04439]
125035364: uncharacterized protein LOC125035364 isoform X1 [K23612]
Arp2 (125037443): actin-related protein 2-B-like [K17260]
Arp3 (125040046): actin-related protein 3-A-like [K18584]
Arpc1 (125048279): actin-related protein 2/3 complex subunit 1A-B-like [K05757]
Arpc2 (125040572): probable actin-related protein 2/3 complex subunit 2 [K05758]
Arpc3A (125046618): actin-related protein 2/3 complex subunit 3-like [K05756]
Arpc4 (125025161): actin-related protein 2/3 complex subunit 4 [K05755]
Arpc5 (125041837): actin-related protein 2/3 complex subunit 5-C-like [K05754]
125025275: WAS/WASL-interacting protein family member 1-like [K19475]
125024645: heat shock 70 kDa protein-like [K03283]
125028922: heat shock 70 kDa protein cognate 4-like [K03283]
125029969: heat shock 70 kDa protein-like [K03283]
125035199: heat shock 70 kDa protein-like [K03283]
125035201: heat shock 70 kDa protein-like [K03283]
125038507: heat shock cognate 70 kDa protein [K03283]
125038512: heat shock 70 kDa protein-like [K03283]
125038760: heat shock 70 kDa protein-like [K03283]
125038762: heat shock 70 kDa protein-like [K03283]
125040152: heat shock 70 kDa protein cognate 4-like [K03283]
125044571: heat shock 70 kDa protein cognate 4-like [K03283]
125044679: heat shock 70 kDa protein cognate 4-like [K03283]
125044680: heat shock 70 kDa protein cognate 4-like [K03283]
125044761: heat shock 70 kDa protein cognate 4-like [K03283]
125044762: heat shock 70 kDa protein cognate 4-like [K03283]
125044956: heat shock 70 kDa protein cognate 4-like [K03283]
125048387: heat shock 70 kDa protein-like [K03283]
SWIP (125033493): WASH complex subunit 4-like [K18465]
Strump (125034526): WASH complex subunit 5-like [K18464]
125044882: WASH complex subunit 2A-like [K18462]
125036806: WASH complex subunit 1-like [K18461]
CCDC53 (125033640): WASH complex subunit 3-like [K18463]
cpa (125045451): F-actin-capping protein subunit alpha-like isoform X1 [K10364]
cpb (125042625): F-actin-capping protein subunit beta isoform X1 [K10365]
Vps29 (125044296): vacuolar protein sorting-associated protein 29 [K18467]
Vps26 (125043453): vacuolar protein sorting-associated protein 26B-like [K18466]
Vps35 (125047078): LOW QUALITY PROTEIN: vacuolar protein sorting-associated protein 35-like [K18468]
Snx3 (125030397): sorting nexin-3-like [K17918]
Usp8 (125031326): ubiquitin carboxyl-terminal hydrolase 8-like [K11839; EC 3.4.19.12]
125033917: ubiquitin carboxyl-terminal hydrolase 4-like [K11839; EC 3.4.19.12]
125034276: uncharacterized protein LOC125034276 isoform X1 [K11839; EC 3.4.19.12]
125027174: STAM-binding protein-like isoform X1 [K11866; EC 3.4.19.12]
Rab7 (125048252): ras-related protein Rab-7a [K07897; EC 3.6.5.2]
Hrs (125030341): hepatocyte growth factor-regulated tyrosine kinase substrate-like isoform X1 [K12182]
Stam (125024517): LOW QUALITY PROTEIN: signal transducing adapter molecule 1-like [K04705]
TSG101 (125031161): tumor susceptibility gene 101 protein-like isoform X1 [K12183]
125027130: vacuolar protein sorting-associated protein 37B-like isoform X1 [K12185]
lsn (125041920): vacuolar-sorting protein SNF8-like isoform X1 [K12188]
Vps36 (125047795): vacuolar protein-sorting-associated protein 36-like [K12190]
Vps25 (125029014): vacuolar protein-sorting-associated protein 25-like [K12189]
shrb (125025309): charged multivesicular body protein 4b-like [K12194]
Vps24 (125039397): charged multivesicular body protein 3-like isoform X1 [K12193]
Vps2 (125032749): charged multivesicular body protein 2a-like [K12191]
CHMP2B (125039946): charged multivesicular body protein 2b-A-like isoform X1 [K12192]
125026493: uncharacterized protein LOC125026493 [K15053]
Vps4 (125030904): vacuolar protein sorting-associated protein 4-like [K12196]
125040208: suppressor protein of bem1/bed5 double mutants-like [K12196]
Vta1 (125035139): LOW QUALITY PROTEIN: vacuolar protein sorting-associated protein VTA1 homolog [K12199]
Chmp1 (125035064): charged multivesicular body protein 1b-like [K12197]
125038888: charged multivesicular body protein 1a-like [K12197]
Vps60 (125028215): charged multivesicular body protein 5-like [K12198]
Ist1 (125038723): uncharacterized protein LOC125038723 isoform X1 [K19476]
ALiX (125038879): programmed cell death 6-interacting protein-like [K12200]
125047662: maspardin-like [K19367]
Lerp (125038677): cation-independent mannose-6-phosphate receptor-like isoform X1 [K06564]
Snx1 (125030366): sorting nexin-2-like isoform X1 [K17917]
125025523: sorting nexin-32-like [K17920]
125035183: tyrosine-protein kinase SRK3-like isoform X1 [K05704; EC 2.7.10.2]
125035472: tyrosine-protein kinase SRK2-like isoform X1 [K05704; EC 2.7.10.2]
Rho1 (125045750): ras-like GTP-binding protein Rho1 isoform X1 [K04513]
125041655: folate receptor gamma-like isoform X1 [K13649]
125041807: caveolin-3-like isoform X1 [K12959]
125040047: early endosome antigen 1-like isoform X1 [K12478]
Rab5 (125029993): ras-related protein Rab-5B-like [K07888]
125034020: rab GTPase-binding effector protein 1-like [K12480]
Rbsn-5 (125029468): rabenosyn-5-like [K12481]
125027089: RUN and FYVE domain-containing protein 2-like isoform X1 [K12482]
125047835: EH domain-containing protein 1-like [K12483]
125047945: EH domain-containing protein 3-like [K12483]
Vps45 (125039706): vacuolar protein sorting-associated protein 45-like [K12479]
Rab10 (125027929): ras-related protein Rab-10-like [K07903]
Rab8 (125029506): ras-related protein Rab-8A-like isoform X1 [K07901]
Rab35 (125033365): ras-related protein Rab-35-like [K07876]
Rab11 (125029718): ras-related protein Rab-11A-like isoform X1 [K07904]
125026169: rab11 family-interacting protein 1-like isoform X1 [K12484]
125029595: kinesin heavy chain-like isoform X1 [K10396; EC 5.6.1.3]
125040014: LOW QUALITY PROTEIN: kinesin heavy chain-like [K10396; EC 5.6.1.3]
nuf (125035759): rab11 family-interacting protein 4-like isoform X1 [K12485]
par-6 (125039421): partitioning defective 6 homolog gamma-like isoform X1 [K06093]
125042498: atypical protein kinase C-like [K06069; EC 2.7.11.13]
Cdc42 (125037199): cdc42 homolog [K04393]
125039447: stromal membrane-associated protein 1-like isoform X1 [K12486]
Git (125045784): ARF GTPase-activating protein GIT2-like isoform X1 [K12487]
Asap (125027741): arf-GAP with SH3 domain, ANK repeat and PH domain-containing protein 1-like isoform X1 [K12488]
CenB1A (125031755): arf-GAP with coiled-coil, ANK repeat and PH domain-containing protein 2-like isoform X1 [K12489]
125030765: centaurin-gamma-1A-like [K12491]
125025355: ADP-ribosylation factor GTPase-activating protein 1-like isoform X1 [K12492]
ArfGAP3 (125028881): ADP-ribosylation factor GTPase-activating protein 2-like isoform X1 [K12493]
Efa6 (125027099): PH and SEC7 domain-containing protein-like isoform X1 [K12494]
125029401: IQ motif and SEC7 domain-containing protein 1-like isoform X1 [K12495]
step (125042533): cytohesin-1-like isoform X1 [K18441]
Sec71 (125046631): brefeldin A-inhibited guanine nucleotide-exchange protein 1-like isoform X1 [K18442]
garz (125042376): Golgi-specific brefeldin A-resistance guanine nucleotide exchange factor 1-like isoform X1 [K18443]
Arf79F (125027569): ADP-ribosylation factor 1 [K07937]
125039942: ADP-ribosylation factor-like [K07937]
125039949: ADP-ribosylation factor-like [K07937]
125047754: ADP-ribosylation factor-like [K07937]
125047770: ADP-ribosylation factor-like [K07937]
125047771: ADP-ribosylation factor-like [K07937]
Arf102F (125046341): ADP-ribosylation factor 4 isoform X1 [K07939]
